Organism: Danio rerio

Receptors in cell-cell communication lists:
1. alcama (CD166 antigen homolog A): listed by ConnectomeDB2025; inferred from the human pair; PMID 20876211
2. itga3b: listed by ConnectomeDB2025; inferred from the human pair; PMID 10852818
3. itga6b: listed by ConnectomeDB2025; inferred from the human pair; PMID 10852818
4. itgb1a: listed by ConnectomeDB2025; inferred from the human pair; PMID 10852818
5. si:ch211-156j16.1: listed by ConnectomeDB2025; inferred from the human pair; PMID 19268462

Ligand: lgals8b